A KEGG organism pathway
Organism: Mauremys reevesii (Reeves's turtle) (Eukaryotes > Animals > Reptiles > Testudines)
The steps and any description are KEGG's general ones. This genome's genes are matched to them by orthology.

## Reactions
  Malonyl-[acp] methyl ester => 3-Ketoglutaryl-[acp] methyl ester. Malonyl-[acp] methyl ester + Malonyl-[acyl-carrier protein] <=> 3-Ketoglutaryl-[acp] methyl ester + CO2 + Acyl-carrier protein (R10115, EC 2.3.1.179). Catalysed by 3-oxoacyl-[acyl-carrier-protein] synthase II: OXSM (120397389).
  Glutaryl-[acp] methyl ester => 3-Ketopimeloyl-[acp] methyl ester. Glutaryl-[acp] methyl ester + Malonyl-[acyl-carrier protein] <=> 3-Ketopimeloyl-[acp] methyl ester + CO2 + Acyl-carrier protein (R10119, EC 2.3.1.179). Catalysed by 3-oxoacyl-[acyl-carrier-protein] synthase II: OXSM.
  Biotin => Biotinyl-5'-AMP. ATP + Biotin <=> Diphosphate + Biotinyl-5'-AMP (R01074, EC 6.3.4.10, 6.3.4.11, 6.3.4.15, 6.3.4.9). Catalysed by biotin---protein ligase: HLCS (120405524).
  Biotinyl-5'-AMP => Holo-[carboxylase]. Biotinyl-5'-AMP + Apo-[carboxylase] <=> AMP + Holo-[carboxylase] (R05145, EC 6.3.4.10, 6.3.4.11, 6.3.4.15, 6.3.4.9). Catalysed by biotin---protein ligase: HLCS.
  Biocytin => L-Lysine + Biotin. Biocytin + H2O <=> Biotin + L-Lysine (R01077, EC 3.5.1.12). Catalysed by biotinidase: BTD (120398935).

The pathway described above: Biotin metabolism - Mauremys reevesii (Reeves's turtle)
KEGG pathway mrv00780
Class: Metabolism > Metabolism of cofactors and vitamins

Biotin (vitamin H or vitamin B7) is the essential cofactor of biotin-dependent carboxylases, such as pyruvate carboxylase and acetyl-CoA carboxylase. Mammals cannot synthesize biotin, while in bacteria, fungi, and plants it is synthesized from pimelate thioester through different pathways. In E. coli and many organisms, pimelate thioester is derived from malonyl-ACP. The pathway starts with the methylation to malonyl-ACP methyl ester, followed by the fatty acid chain elongation cycle to form pimeloyl-ACP methyl ester, which is then demethylated to form pimeloyl-ACP. Pimeloyl-ACP is converted to biotin through the final four steps in the biotin bicyclic ring assembly, which are conserved among biotin-producing organisms. In B. subtilis, biotin is derived from pimeloyl-ACP formed by oxidative cleavage of long-chain acyl-ACPs. Some bacteria synthesize biotin from pimeloyl-CoA derived from pimelate. Biotin is covalently attached to biotin-dependent carboxylase by biotin protein ligase, also known as holocarboxylase synthase in mammals, to form an active holocarboxylase. After degradation of the biotinylated carboxylase into biocytin, it is further degraded by biotinidase to release free biotin, which is recycled in holocarboxylase synthesis. Biotin is catabolized by beta-oxidation of the valeric acid side chain or oxidation of sulfur in the heterocyclic ring.
